Organism: Anopheles aquasalis. Proteins placed by automatic annotation (unreviewed entries).

Other members. Genes: T1E948

Pathway: prostaglandin biosynthesis (lipid metabolism) in Anopheles aquasalis.
